Organism: Streptomyces radiopugnans. Proteins placed by automatic annotation (unreviewed entries).

Sub-pathway: L-histidine from 5-phospho-alpha-D-ribose 1-diphosphate
Step 1 of 9: ATP phosphoribosyltransferase (EC 2.4.2.17). Genes: hisG (SAMN05216481_102493, A0A1H9BNF2)
  1-(5-phospho-beta-D-ribosyl)-ATP + diphosphate = 5-phospho-alpha-D-ribose 1-diphosphate + ATP [RHEA:18473]
Step 2 of 9: phosphoribosyl-ATP diphosphatase (EC 3.6.1.31). Genes: hisE (SAMN05216481_102494, A0A1H9BNT0)
  1-(5-phospho-beta-D-ribosyl)-ATP + H2O = 1-(5-phospho-beta-D-ribosyl)-5'-AMP + diphosphate + H(+) [RHEA:22828]
Step 3 of 9: phosphoribosyl-AMP cyclohydrolase (EC 3.5.4.19); phosphoribosyl-ATP diphosphatase (EC 3.6.1.31). Genes: hisI (SAMN05216481_101779, A0A1H8ZYD6)
  1-(5-phospho-beta-D-ribosyl)-5'-AMP + H2O = 1-(5-phospho-beta-D-ribosyl)-5-[(5-phospho-beta-D-ribosylamino)methylideneamino]imidazole-4-carboxamide [RHEA:20049]
  1-(5-phospho-beta-D-ribosyl)-ATP + H2O = 1-(5-phospho-beta-D-ribosyl)-5'-AMP + diphosphate + H(+) [RHEA:22828]
Step 4 of 9: 1-(5-phosphoribosyl)-5-[(5-phosphoribosylamino)methylideneamino]imidazole-4-carboxamide isomerase (EC 5.3.1.16); phosphoribosylanthranilate isomerase (EC 5.3.1.24). Genes: priA (SAMN05216481_101773, A0A1H8ZXQ0)
  1-(5-phospho-beta-D-ribosyl)-5-[(5-phospho-beta-D-ribosylamino)methylideneamino]imidazole-4-carboxamide = 5-[(5-phospho-1-deoxy-D-ribulos-1-ylimino)methylamino]-1-(5-phospho-beta-D-ribosyl)imidazole-4-carboxamide [RHEA:15469]
  N-(5-phospho-beta-D-ribosyl)anthranilate = 1-(2-carboxyphenylamino)-1-deoxy-D-ribulose 5-phosphate [RHEA:21540]
Step 5 of 9: imidazole glycerol-phosphate synthase (EC 4.3.2.10). Genes: hisF (SAMN05216481_101775, A0A1H8ZYD2)
  5-[(5-phospho-1-deoxy-D-ribulos-1-ylimino)methylamino]-1-(5-phospho-beta-D-ribosyl)imidazole-4-carboxamide + L-glutamine = D-erythro-1-(imidazol-4-yl)glycerol 3-phosphate + 5-amino-1-(5-phospho-beta-D-ribosyl)imidazole-4-carboxamide + L-glutamate + H(+) [RHEA:24793]
Step 5 of 9: imidazole glycerol-phosphate synthase (EC 4.3.2.10); glutaminase (EC 3.5.1.2). Genes: hisH (SAMN05216481_101772, A0A1H8ZY57)
  5-[(5-phospho-1-deoxy-D-ribulos-1-ylimino)methylamino]-1-(5-phospho-beta-D-ribosyl)imidazole-4-carboxamide + L-glutamine = D-erythro-1-(imidazol-4-yl)glycerol 3-phosphate + 5-amino-1-(5-phospho-beta-D-ribosyl)imidazole-4-carboxamide + L-glutamate + H(+) [RHEA:24793]
  L-glutamine + H2O = L-glutamate + NH4(+) [RHEA:15889]
Step 6 of 9: imidazoleglycerol-phosphate dehydratase (EC 4.2.1.19). Genes: hisB (SAMN05216481_101770, A0A1H8ZXI0)
  D-erythro-1-(imidazol-4-yl)glycerol 3-phosphate = 3-(imidazol-4-yl)-2-oxopropyl phosphate + H2O [RHEA:11040]
Step 7 of 9: histidinol-phosphate transaminase (EC 2.6.1.9). Genes: hisC (SAMN05216481_101769, A0A1H8ZXZ2)
  L-histidinol phosphate + 2-oxoglutarate = 3-(imidazol-4-yl)-2-oxopropyl phosphate + L-glutamate [RHEA:23744]
Step 8 of 9: histidinol-phosphatase (EC 3.1.3.15). Genes: SAMN05216481_111151 (A0A1H9HLZ8)
  L-histidinol phosphate + H2O = L-histidinol + phosphate [RHEA:14465]
Step 9 of 9: histidinol dehydrogenase (EC 1.1.1.23). Genes: hisD (SAMN05216481_101768, A0A1H8ZZC4)
  L-histidinol + 2 NAD(+) + H2O = L-histidine + 2 NADH + 3 H(+) [RHEA:20641]

Pathway: L-histidine biosynthesis (amino-acid biosynthesis) in Streptomyces radiopugnans.
